Nutrient uptake > phosphorus assimilation > phosphate homeostasis > E2 ubiquitin-conjugating protein (PHO2)
Acer truncatum, MapMan bin assignment (PLAZA 5.0)

Identifier: 25.3.3.1
Parent bin: Nutrient uptake > phosphorus assimilation > phosphate homeostasis

Genes assigned to this bin (2):
- Atru.chr10.1876
- Atru.chr5.3379
